MapMan bin: Redox homeostasis > glutathione-based redox regulation > glutathione S-transferase activities > class TCHQD glutathione S-transferase
Species: Tarenaya hassleriana
Database: MapMan bin assignment (PLAZA 5.0)
Identifier: 10.3.3.6
Parent bin: Redox homeostasis > glutathione-based redox regulation > glutathione S-transferase activities

Genes assigned to this bin (1):
- THA.LOC104812081
